Organism: Rhizobacter gummiphilus. Proteins placed by automatic annotation (unreviewed entries).

Sub-pathway: 7,8-diaminononanoate from 8-amino-7-oxononanoate (SAM route)
Step 1 of 1: adenosylmethionine--8-amino-7-oxononanoate transaminase (EC 2.6.1.62). Genes: bioA (A4W93_29115, A0A1W6LHE2)
  (8S)-8-amino-7-oxononanoate + S-adenosyl-L-methionine = S-adenosyl-4-methylsulfanyl-2-oxobutanoate + (7R,8S)-7,8-diammoniononanoate [RHEA:16861]

Sub-pathway: biotin from 7,8-diaminononanoate
Step 1 of 2: dethiobiotin synthase (EC 6.3.3.3). Genes: bioD (A4W93_29120, A0A1W6LH78)
  (7R,8S)-7,8-diammoniononanoate + CO2 + ATP = (4R,5S)-dethiobiotin + ADP + phosphate + 3 H(+) [RHEA:15805]
Step 2 of 2: biotin synthase (EC 2.8.1.6). Genes: bioB (A4W93_07785, A0A1W6LHM2)
  (4R,5S)-dethiobiotin + (sulfur carrier)-SH + 2 reduced [2Fe-2S]-[ferredoxin] + 2 S-adenosyl-L-methionine = (sulfur carrier)-H + biotin + 2 5'-deoxyadenosine + 2 L-methionine + 2 oxidized [2Fe-2S]-[ferredoxin] [RHEA:22060]

Not placed at a step:
Member: 8-amino-7-oxononanoate synthase (EC 2.3.1.47). Genes: bioF (A4W93_29125, A0A1W6LHA4)
  6-carboxyhexanoyl-[ACP] + L-alanine + H(+) = (8S)-8-amino-7-oxononanoate + holo-[ACP] + CO2 [RHEA:42288]

Pathway: biotin biosynthesis (cofactor biosynthesis) in Rhizobacter gummiphilus.
